Organism: Acinetobacter nectaris CIP 110549. Proteins placed by automatic annotation (unreviewed entries).

Sub-pathway: XMP from xanthine
Step 1 of 1: xanthine phosphoribosyltransferase (EC 2.4.2.22). Genes: xpt (P256_01730, V2T6U9)
  XMP + diphosphate = xanthine + 5-phospho-alpha-D-ribose 1-diphosphate [RHEA:10800]

Pathway: XMP biosynthesis via salvage pathway (purine metabolism) in Acinetobacter nectaris CIP 110549.
